# Drug metabolism - other enzymes - Hipposideros armiger (great roundleaf bat)
KEGG pathway hai00983
Organism: Hipposideros armiger (great roundleaf bat) (Eukaryotes > Animals > Mammals > Chiroptera)
Derived from the reference map by orthology, which does not show that the pathway is active here.
Class: Metabolism > Xenobiotics biodegradation and metabolism

## Reactions
- Capecitabine (JAN/USP/INN) => 5'-Deoxy-5-fluorocytidine. Capecitabine + H2O <=> 5'-Deoxy-5-fluorocytidine + 1-Pentanol + CO2 (R08220, EC 3.1.1.1). Catalysed by carboxylesterase 1: CES1 (109395626).
- 5'-Deoxy-5-fluorocytidine => Doxifluridine (JP19/INN). 5'-Deoxy-5-fluorocytidine + H2O <=> 5'-Deoxy-5-fluorouridine + Ammonia (R08221, EC 3.5.4.5). Catalysed by cytidine deaminase: CDA (109395558); cytidine deaminase: CDADC1 (109387140).
- Doxifluridine (JP19/INN) => Fluorouracil (JP19/USP/INN). 5'-Deoxy-5-fluorouridine + Orthophosphate <=> 5-FU + 5-Deoxyribose-1-phosphate (R08222, EC 2.4.2.4). Catalysed by thymidine phosphorylase: TYMP (109396624).
- Fluorouracil (JP19/USP/INN) => 5,6-Dihydro-5-fluorouracil. 5-FU + NADPH + H+ <=> 5,6-Dihydro-5-fluorouracil + NADP+ (R08226, EC 1.3.1.2). Catalysed by dihydropyrimidine dehydrogenase (NADP+): DPYD (109386016).
- 5,6-Dihydro-5-fluorouracil => alpha-Fluoro-beta-ureidopropionic acid. 5,6-Dihydro-5-fluorouracil + H2O <=> alpha-Fluoro-beta-ureidopropionic acid (R08227, EC 3.5.2.2). Catalysed by dihydropyrimidinase: DPYS (109394146).
- alpha-Fluoro-beta-ureidopropionic acid => alpha-Fluoro-beta-alanine. alpha-Fluoro-beta-ureidopropionic acid + H2O <=> alpha-Fluoro-beta-alanine + CO2 + Ammonia (R08228, EC 3.5.1.6). Catalysed by beta-ureidopropionase: UPB1 (109394915).
- Fluorouracil (JP19/USP/INN) <=> 5-Fluorouridine. 5-FU + alpha-D-Ribose 1-phosphate <=> 5-Fluorouridine + Orthophosphate (R08229, EC 2.4.2.3). Catalysed by uridine phosphorylase: UPP2 (109379848), UPP1 (109388341).
- 5-Fluorouridine => 5-Fluorouridine monophosphate. 5-Fluorouridine + ATP <=> 5-Fluorouridine monophosphate + ADP (R08232, EC 2.7.1.48). Catalysed by uridine kinase: UCKL1 (109380057), UCK1 (109380804), UCK2 (109385211).
- 5-Fluorouridine monophosphate => 5-Fluorouridine diphosphate. ATP + 5-Fluorouridine monophosphate <=> ADP + 5-Fluorouridine diphosphate (R11891, EC 2.7.4.14). Catalysed by UMP-CMP kinase: CMPK1 (109371966).
- 5-Fluorouridine diphosphate => 5-Fluorodeoxyuridine diphosphate. 5-Fluorodeoxyuridine diphosphate + Thioredoxin disulfide + H2O <=> 5-Fluorouridine diphosphate + Thioredoxin (R11893, EC 1.17.4.1). Catalysed by ribonucleoside-diphosphate reductase subunit M1: RRM1 (109372434); ribonucleoside-diphosphate reductase subunit M2: RRM2B (109374753), RRM2 (109386651).
- 5-Fluorodeoxyuridine diphosphate => 5-Fluorodeoxyuridine triphosphate. ATP + 5-Fluorodeoxyuridine diphosphate <=> ADP + 5-Fluorodeoxyuridine triphosphate (R11895, EC 2.7.4.6). Catalysed by nucleoside-diphosphate kinase: 109380836, 109380837, NME7 (109385350), NME3 (109385889), NME4 (109385943).
- 5-Fluorodeoxyuridine triphosphate => 5-Fluorodeoxyuridine monophosphate. 5-Fluorodeoxyuridine triphosphate + H2O <=> 5-Fluorodeoxyuridine monophosphate + Diphosphate (R11896, EC 3.6.1.23). Catalysed by dUTP diphosphatase: DUT (109394046).
- 5-Fluorodeoxyuridine monophosphate => 5-Fluorodeoxyuridine diphosphate. ATP + 5-Fluorodeoxyuridine monophosphate <=> ADP + 5-Fluorodeoxyuridine diphosphate (R11892, EC 2.7.4.14). Catalysed by UMP-CMP kinase: CMPK1.
- 5-Fluorouridine diphosphate => 5-Fluorouridine triphosphate. ATP + 5-Fluorouridine diphosphate <=> ADP + 5-Fluorouridine triphosphate (R11894, EC 2.7.4.6). Catalysed by nucleoside-diphosphate kinase: 109380836, 109380837, NME7, NME3, NME4.
- Fluorouracil (JP19/USP/INN) <=> Floxuridine (USP/INN). 5-FU + 2-Deoxy-D-ribose 1-phosphate <=> 5-Fluorodeoxyuridine + Orthophosphate (R08230, EC 2.4.2.4). Catalysed by thymidine phosphorylase: TYMP.
- Floxuridine (USP/INN) => 5-Fluorodeoxyuridine monophosphate. 5-Fluorodeoxyuridine + ATP <=> 5-Fluorodeoxyuridine monophosphate + ADP (R08233, EC 2.7.1.21). Catalysed by thymidine kinase: TK1 (109383734), TK2 (109390221).
- Fluorouracil (JP19/USP/INN) => 5-Fluorouridine monophosphate. 5-FU + 5-Phospho-alpha-D-ribose 1-diphosphate <=> 5-Fluorouridine monophosphate + Diphosphate (R08231, EC 2.4.2.10). Catalysed by uridine monophosphate synthetase: UMPS (109387974).
- Mercaptopurine (INN) => 6-Thiourate. 6-Mercaptopurine + 2 H2O + 2 Oxygen <=> 6-Thiourate + 2 Hydrogen peroxide (R08235, EC 1.17.3.2). Catalysed by xanthine dehydrogenase/oxidase: 109395899.
- Mercaptopurine (INN) => 6-Methylmercaptopurine. 6-Mercaptopurine + S-Adenosyl-L-methionine <=> 6-Methylmercaptopurine + S-Adenosyl-L-homocysteine (R08236, EC 2.1.1.67). Catalysed by thiopurine S-methyltransferase: TPMT (109375167).
- 6-Methylmercaptopurine => 6-Methylthiopurine 5'-monophosphate ribonucleotide. 6-Methylmercaptopurine + 5-Phospho-alpha-D-ribose 1-diphosphate <=> 6-Methylthiopurine 5'-monophosphate ribonucleotide + Diphosphate (R08238, EC 2.4.2.8). Catalysed by hypoxanthine phosphoribosyltransferase: HPRT1 (109392652).
- Mercaptopurine (INN) => 6-Thioinosine-5'-monophosphate. 6-Mercaptopurine + 5-Phospho-alpha-D-ribose 1-diphosphate <=> 6-Thioinosine-5'-monophosphate + Diphosphate (R08237, EC 2.4.2.8). Catalysed by hypoxanthine phosphoribosyltransferase: HPRT1.
- 6-Thioinosine-5'-monophosphate => 6-Methylthiopurine 5'-monophosphate ribonucleotide. 6-Thioinosine-5'-monophosphate + S-Adenosyl-L-methionine <=> 6-Methylthiopurine 5'-monophosphate ribonucleotide + S-Adenosyl-L-homocysteine (R08239, EC 2.1.1.67). Catalysed by thiopurine S-methyltransferase: TPMT.
- 6-Thioinosine-5'-monophosphate => 6-Thioxanthine 5'-monophosphate. 6-Thioinosine-5'-monophosphate + NAD+ + H2O <=> 6-Thioxanthine 5'-monophosphate + NADH + H+ (R08240, EC 1.1.1.205). Catalysed by IMP dehydrogenase: IMPDH2 (109377225), IMPDH1 (109384642).
- 6-Thioxanthine 5'-monophosphate => 6-Thioguanosine monophosphate. 6-Thioxanthine 5'-monophosphate + ATP + L-Glutamine + H2O <=> 6-Thioguanosine monophosphate + AMP + Diphosphate + L-Glutamate (R08244, EC 6.3.5.2). Catalysed by GMP synthase (glutamine-hydrolysing): GMPS (109373500).
- 6-Thioguanosine monophosphate => 6-Methylthioguanosine monophosphate. 6-Thioguanosine monophosphate + S-Adenosyl-L-methionine <=> 6-Methylthioguanosine monophosphate + S-Adenosyl-L-homocysteine (R08246, EC 2.1.1.67). Catalysed by thiopurine S-methyltransferase: TPMT.
- 6-Mercaptopurine ribonucleoside triphosphate => 6-Thioinosine-5'-monophosphate. 6-Mercaptopurine ribonucleoside triphosphate + H2O <=> 6-Thioinosine-5'-monophosphate + Diphosphate (R08243, EC 3.6.1.66). Catalysed by XTP/dITP diphosphohydrolase: ITPA (109384357).
- Tioguanine (INN) => 6-Thioguanosine monophosphate. Thioguanine + 5-Phospho-alpha-D-ribose 1-diphosphate <=> 6-Thioguanosine monophosphate + Diphosphate (R08245, EC 2.4.2.8). Catalysed by hypoxanthine phosphoribosyltransferase: HPRT1.
- N-Acetylisoniazid => Isonicotinic acid + Acetylhydrazine. N-Acetylisoniazid + H2O <=> Acetylhydrazine + Isonicotinic acid (R08249, EC 3.1.1.1). Catalysed by carboxylesterase 1: CES1.
- Acetylhydrazine => Hepatotoxins. Acetylhydrazine + NADPH + H+ + Oxygen <=> Hepatotoxins + NADP+ + H2O (R11904, EC 1.14.14.-). Catalysed by cytochrome P450 family 2 subfamily E1: CYP2E1 (109383522).
- Hepatotoxins => R-S-Glutathione. Hepatotoxins + Glutathione <=> R-S-Glutathione (R11905, EC 2.5.1.18). Catalysed by glutathione S-transferase: GSTM3 (109371560), 109378801, 109379590, GSTO1 (109379616), MGST1 (109383169), MGST3 (109385209), 109391297, 109391304, GSTA4 (109391315), MGST2 (109394184), 109394864, 109394880, 109394911, 109394912; glutathione S-transferase P: 109384157, 109384161.
- Isoniazid (JP19/USP/INN) => Hydrazine + Isonicotinic acid. Isoniazid + H2O <=> Isonicotinic acid + Hydrazine (R08251, EC 3.1.1.1). Catalysed by carboxylesterase 1: CES1.
- Irinotecan (INN) => SN-38. Irinotecan + H2O <=> SN-38 + 1,4'-Bipiperidine-1'-carboxylic acid (R08255, EC 3.1.1.1). Catalysed by carboxylesterase 1: CES1.
- SN-38 => SN38 glucuronide. SN-38 + UDP-glucuronate <=> SN38 glucuronide + UDP (R08259, EC 2.4.1.17). Catalysed by glucuronosyltransferase: 109375062, 109376175, 109376177, 109376178, 109376179, 109377020, 109377021.
- SN38 glucuronide => SN-38. SN38 glucuronide + H2O <=> SN-38 + D-Glucuronate (R08260, EC 3.2.1.31). Catalysed by beta-glucuronidase: GUSB (109376916).
- NPC => SN-38. NPC + H2O <=> SN-38 + 4-Amino-1-piperidinecarboxylic acid (R08258, EC 3.1.1.1). Catalysed by carboxylesterase 1: CES1.
- Isoniazid (JP19/USP/INN) => Isonicotinoyl radical. Isoniazid + Hydrogen peroxide <=> Isonicotinoyl radical + Diimine + 2 H2O (R11906, EC 1.11.2.2). Catalysed by myeloperoxidase: MPO (109379730).
